Pyruvate metabolism in Algoriphagus faecimaris DSM 23095
Subsystem of EMBL GEMs Algoriphagus faecimaris DSM 23095, a genome-scale metabolic model of Algoriphagus faecimaris DSM 23095. It holds 7 reactions and 5 genes.
The model file names no subsystems; reactions are grouped by the subsystem or pathway that their identifiers have in BiGG, VMH, KEGG or MetaCyc, so a group may be only a fragment of its pathway.

1. Acetate kinase (ACKr), EC 2.7.2.15
   Acetate + ATP ⇌ Acetyl phosphate + ADP  (cytosol)
   Genes: WP_087941175.1

2. Phosphotransacetylase (PTAr), EC 2.3.1.8
   Acetyl-CoA + Phosphate ⇌ Acetyl phosphate + CoA  (cytosol)
   Genes: WP_087941176.1

3. Acetyl-CoA synthetase (ACS), EC 6.2.1.1
   Acetate + ATP + CoA → Acetyl-CoA + AMP + Diphosphate  (cytosol)
   Genes: WP_087938599.1

4. Alcohol dehydrogenase (ethanol) (ALCD2x), EC 1.1.1.71
   Ethanol + NAD+ ⇌ Acetaldehyde + H+ + NADH  (cytosol)
   Genes: WP_087938967.1

5. Aldose reductase (acetol) (ALR3)
   Acetol + H+ + NADPH → (S)-Propane-1,2-diol + NADP+  (cytosol)

6. D-Lactaldehyde NAD+ oxidoreductase (glutathione-formylating) (LALDO)
   Reduced glutathione + D-Lactaldehyde + NAD+ ⇌ H+ + (R)-S-Lactoylglutathione + NADH  (cytosol)
   Genes: WP_087938967.1

7. D-lactate dehydrogenase (LDH_D), EC 1.1.1.28
   D-Lactate + NAD+ ⇌ H+ + NADH + Pyruvate  (cytosol)
   Genes: WP_087937638.1

Genes: WP_087941175.1, WP_087938599.1, WP_087938967.1, WP_087937638.1, WP_087941176.1